EMBL GEMs Fulvimarina manganoxydans CGMCC 1 10972, a genome-scale metabolic model of Fulvimarina manganoxydans CGMCC 1 10972: subsystems with one or two reactions
The model file names no subsystems; reactions are grouped by the subsystem or pathway that their identifiers have in BiGG, VMH, KEGG or MetaCyc, so a group may be only a fragment of its pathway.

Benzoate degradation
- CoA + 3-Oxoadipyl-CoA => Acetyl-CoA + Succinyl-CoA in the cytosol. 3-oxoadipyl-CoA thiolase (EC 2.3.1.174), encoded by WP_084408126.1 or WP_084410403.1.

Aminosugars metabolism
- N-Acetyl-D-glucosamine 6-phosphate <=> N-Acetyl-D-glucosamine 1-phosphate in the cytosol. Phosphoacetylglucosamine mutase (EC 5.4.2.3), no gene assigned.

Fatty Acid Degradation
- H+ + Trans-Hex-2-enoyl-CoA + NADH => Hexanoyl-CoA (n-C6:0CoA) + NAD+ in the cytosol. Acyl-CoA dehydrogenase (hexanoyl-CoA) (EC 1.3.1.44), encoded by WP_084410402.1.
- ATP + CoA + Tetradecanoate (n-C14:0) => AMP + Diphosphate + Tetradecanoyl-CoA (n-C14:0CoA) in the cytosol. Fatty acid  CoA ligase  tetradecanoate, encoded by WP_084409674.1 or WP_084410599.1 or WP_084411085.1 or WP_084411257.1.

Propanoate metabolism
- ATP + CoA + Propionate (n-C3:0) => AMP + Propanoyl-CoA + Diphosphate in the cytosol. Acetyl-CoA synthase (propionate) (EC 6.2.1.17), encoded by WP_084410464.1.

Nucleotides
- DAMP + DATP <=> 2 DADP in the cytosol. Adenylate kinase (d form), encoded by WP_084409373.1.

Coenzymes and prosthetic groups
- 5-amino-1-(5-phospho-D-ribosyl)imidazole + H2O => 4-Amino-5-hydroxymethyl-2-methylpyrimidine + Glycolaldehyde + 0.5 O2 + Phosphate in the cytosol. 4 amino 5 hydroxymethyl 2 methylpyrimidine synthetase, encoded by WP_084412226.1.

Purine metabolism (De novo)
- 5-amino-1-(5-phospho-D-ribosyl)imidazole + ATP + CO2 + H2O => 5-amino-1-(5-phospho-D-ribosyl)imidazole-4-carboxylate + ADP + 2 H+ + Phosphate in the cytosol. Phosphoribosylaminoimidazole carboxylase  ATP dependent, encoded by WP_084411785.1 and WP_084411786.1.

Stickland Reaction
- 2-Oxoglutarate + D-Alanine <=> D-Glutamate + Pyruvate in the cytosol. D-alanine transaminase (EC 2.6.1.21), encoded by WP_084411801.1.

Redox Metabolism
- Hydrogen peroxide + Methanol => Formaldehyde + 2 H2O in the cytosol. Peroxidase (multiple substrates) (EC 1.11.1.7), encoded by WP_084412133.1.
- Formaldehyde + H2O + NAD+ => Formate + 2 H+ + NADH in the cytosol. Aldehyde dehydrogenase  formaldehyde  NAD (EC 1.2.1.46), encoded by WP_084410593.1 or WP_084412886.1.

Purine metabolism
- Allantoin [extracellular space] + H+ [extracellular space] <=> Allantoin [cytosol] + H+ [cytosol]. Allantoin transport in via proton symport, encoded by WP_084412026.1.
- Guanosine + H2O => Guanine + D-Ribose in the cytosol. Gnnuc (EC 3.2.2.8), encoded by WP_084412102.1.

Sulfur metabolism
- Adenosine 5'-phosphosulfate + Reduced thioredoxin => AMP + 2 H+ + Sulfite + Oxidized thioredoxin in the cytosol. Adenosine 5'-phosphosulfate reductase; (EC 1.8.4.10), encoded by WP_084409717.1.
- 3 Menaquinol 8 [cytosol] + 2 H+ [periplasm] + Sulfite [periplasm] => 3 Menaquinone 8 [cytosol] + 3 H2O [periplasm] + Hydrogen sulfide [periplasm]. Sulfite reductase (menaquinol) periplasmic, no gene assigned.

Alternate Carbon and Nitrogen source, Amines and Polyamines Metabolism
- Betaine aldehyde + H2O + NADP+ => Glycine betaine + 2 H+ + NADPH in the cytosol. Betaine-aldehyde dehydrogenase (EC 1.2.1.8), encoded by WP_084410208.1.
- H2O + Choline sulfate => Choline + H+ + Sulfate in the cytosol. CHOLINE-SULFATASE-RXN (EC 3.1.6.6), encoded by WP_084410206.1.

Butanoate metabolism
- NAD+ + R R 2 3 Butanediol <=> H+ + NADH + R Acetoin in the cytosol. R R  butanediol dehydrogenase (EC 1.1.1.4), encoded by WP_084412660.1.
- CO2 + H2O <=> H+ + Bicarbonate in the cytosol. HCO3 equilibration reaction (EC 4.2.1.1), encoded by WP_084411730.1 (can also be spontaneous).

Other Amino Acid Metabolism
- Choline + NAD+ => Betaine aldehyde + H+ + NADH in the cytosol. Choline dehydrogenase (EC 1.1.1.1), encoded by WP_084410209.1 or WP_084411450.1.
- L-Alanine + Reduced glutathione => Cys-Gly + 5 L Glutamyl L alanine in the cytosol. G glutamyltransferase (EC 2.3.2.2), encoded by WP_084410279.1 and WP_084411993.1.

Other function
- Choline + FAD => Betaine aldehyde + FADH2 in the cytosol. Choline dehydrogenase  FAD dependent (EC 1.1.99.1), encoded by WP_084408176.1.

Pyrimidine metabolism
- CTP + H+ + H2O => Ammonium + UTP in the cytosol. DCTP deaminase (EC 3.5.4.13), encoded by WP_084408576.1 or WP_084412086.1.
- H2O + UTP => H+ + Phosphate + UDP in the cytosol. Nucleoside-triphosphatase (UTP) (EC 3.6.1.5), encoded by WP_084410732.1.

Riboflavin metabolism
- GTP + 3 H2O => Formate + 2 H+ + Diphosphate + 2 5 Diamino 6 hydroxy 4 5 phosphoribosylamino pyrimidine in the cytosol. GTP cyclohydrolase II, encoded by WP_084409852.1.
- H+ + H2O + 2 5 Diamino 6 hydroxy 4 5 phosphoribosylamino pyrimidine => 5-Amino-6-(5'-phosphoribosylamino)uracil + Ammonium in the cytosol. Diaminohydroxyphosphoribosylaminopyrimidine deaminase, encoded by WP_084408981.1.

Fatty Acid Metabolism
- ATP + 9 CoA + 8 FAD + 8 H2O + 8 NAD+ + Octadecanoate (n-C18:0) => 9 Acetyl-CoA + AMP + 8 FADH2 + 8 H+ + 8 NADH + Diphosphate in the cytosol. Fatty acid oxidation (octadecanoate), no gene assigned.
- H2O + Phosphatidylethanolamine (dihexadecanoyl, n-C16:0) => 2-Acyl-sn-glycero-3-phosphoethanolamine (n-C16:0) + H+ + Hexadecanoate (n-C16:0) in the cytosol. PLIPA1E160 (EC 3.1.1.32), no gene assigned.

Methane metabolism
- Formate + NAD+ => CO2 + NADH in the cytosol. Formate dehydrogenase (EC 1.2.1.2), encoded by (WP_084409902.1 and WP_084411792.1) or (WP_084411789.1 and WP_084411790.1 and WP_084411791.1 and WP_084411793.1).

Phosphate and sulfur
- O2 + Flavin mononucleotide reduced + Hexanesulfonate => FMN + H+ + H2O + Sulfite + Hexanal in the cytosol. FMN dependent monooxygenase  hexanesulfonate, no gene assigned.
- O2 + Taurine + Flavin mononucleotide reduced => FMN + H+ + H2O + Sulfite + Aminoacetaldehyde in the cytosol. FMN dependent monooxygenase  taurine, no gene assigned.

Photosynthesis
- H+ + NADP+ + 2 Reduced ferredoxin <=> NADPH + 2 Oxidized ferredoxin in the cytosol. Ferredoxin---NADP+ reductase (EC 1.18.1.2), no gene assigned.

One carbon pool by folate
- 5,6,7,8-Tetrahydrofolate + S Aminomethyldihydrolipoylprotein => 5,10-Methylenetetrahydrofolate + Ammonium + Dihydrolipolprotein in the cytosol. Glycine cleavage complex (EC 2.1.2.10), no gene assigned.

Membrane Metabolism
- 5 L Glutamyl L alanine => L-Alanine + 5-Oxoproline in the cytosol. GGLUCT2, no gene assigned.

Glyoxylate Metabolism
- Glyoxylate + H+ + NADH => Glycolate + NAD+ in the cytosol. Glycolate dehydrogenase (NAD) (EC 1.1.1.79), encoded by WP_084408758.1 or WP_084410590.1 or WP_084411367.1.
- Glyoxylate + H+ + NADPH => Glycolate + NADP+ in the cytosol. Glycolate dehydrogenase (NADP) (EC 1.1.1.79), encoded by WP_084408758.1 or WP_084411367.1.

Calvin cycle/Pentose phosphate pathway
- (R)-S-Lactoylglutathione <=> Reduced glutathione + Methylglyoxal in the cytosol. Glyoxalase I; Ni-dependent (EC 4.4.1.5), encoded by WP_084408697.1.

Channel-type facilitator
- Potassium [cytosol] + H+ [extracellular space] => H+ [cytosol] + Potassium [extracellular space]. Potassium transport out via proton antiport, encoded by WP_084408178.1 or WP_084408179.1 or WP_084408180.1 or WP_084408181.1 or WP_084408183.1 or WP_084408431.1.

Anaplerotic Pathway
- Menaquinol 8 + 2 Pyruvate + Dihydrolipoyl carrier protein LarG <=> 2 D-Lactate + Menaquinone 8 + Lipoyl carrier protein LarG in the cytosol. Lactate dehydrogenase, no gene assigned.

Starch and sucrose metabolism
- H2O + Maltose => 2 D-Glucose in the cytosol. Alpha glucosidase (EC 3.2.1.20), encoded by WP_084410830.1.

Polyprenyl Metabolism
- 2-C-methyl-D-erythritol 2,4-cyclodiphosphate + H+ => 1-hydroxy-2-methyl-2-(E)-butenyl 4-diphosphate + H2O in the cytosol. 2C-methyl-D-erythritol 2,4 cyclodiphosphate dehydratase, encoded by WP_084410572.1.

Inositol phosphate metabolism
- D-Glucose 6-phosphate => 1D-myo-Inositol 1-phosphate in the cytosol. Myo Inositol 1 phosphate synthase (EC 5.5.1.4), encoded by WP_084411760.1.

1 2 Propanediol Catabolism
- CoA + NAD+ + Propanal <=> H+ + NADH + Propanoyl-CoA in the cytosol. Methylmalonate-semialdehyde dehydrogenase (propanol) (EC 1.2.1.87), encoded by WP_084412648.1.

Inositol Metabolism
- CoA + Malonate semialdehyde + NAD+ => Acetyl-CoA + CO2 + NADH in the cytosol. Methylmalonate-semialdehyde dehydrogenase (malonic semialdehyde) (EC 1.2.1.27), encoded by WP_084412648.1.

Nicotinate and nicotinamide metabolism
- H+ + Nicotinate + 5-Phospho-alpha-D-ribose 1-diphosphate => Nicotinate D-ribonucleotide + Diphosphate in the cytosol. NAPRTase (EC 2.4.2.11), encoded by WP_084411037.1.

Other
- H+ + Ammonia <=> Ammonium in the cytosol. Ammomnium proton dissociation, spontaneous (no gene).

Biomass and maintenance functions
- ATP + H2O => ADP + H+ + Phosphate in the cytosol. Nucleoside-triphosphatase (ATP) (EC 3.6.4.9), encoded by WP_084410283.1 or WP_084411917.1.
- ATP + H2O => ADP + H+ + Phosphate in the cytosol. ATP maintenance requirement (EC 3.6.1.15, 3.6.1.3, 3.6.1.5), spontaneous (no gene).

Glutathione metabolism
- ATP + 2 H2O + 5-Oxoproline => ADP + L-Glutamate + H+ + Phosphate in the cytosol. 5-Oxoproline amidohydrolase (ATP-hydrolysing) (ir) (EC 3.5.2.9), encoded by WP_084411728.1.

Respiration
- ATP + Diphosphate => ADP + Inorganic triphosphate in the cytosol. Polyphosphate kinase, encoded by WP_084409132.1 or WP_084409767.1.
- ATP + Phosphate => ADP + Diphosphate in the cytosol. Polyphosphate kinase, encoded by WP_084409767.1.

Vitamin B6 metabolism
- O2 + Pyridoxine => Hydrogen peroxide + Pyridoxal in the cytosol. Pyridoxine oxidase (EC 1.4.3.5), encoded by WP_084412151.1.

PEP-dependent transporter
- Phosphoenolpyruvate [cytosol] + D-Sorbitol [extracellular space] => Pyruvate [cytosol] + D-Sorbitol 6-phosphate [cytosol]. D-sorbitol transport via PEP:Pyr PTS, no gene assigned.

Secondary transporters
- H+ [extracellular space] + D-Sorbitol [extracellular space] => H+ [cytosol] + D-Sorbitol [cytosol]. D sorbitol transport in via proton symport, no gene assigned.

Glycogen and sucrose metabolism
- D-Fructose 6-phosphate + UDPglucose => H+ + Sucrose 6-phosphate + UDP in the cytosol. Sucrose phosphate synthase (EC 2.4.1.14), encoded by WP_084410550.1.
- H2O + Sucrose 6-phosphate => Phosphate + Sucrose in the cytosol. Sucrose-phosphate phosphatase (EC 3.1.3.24), no gene assigned.

Oxidoreduction of electron transfer metabolites
- H+ + NADPH + Succinyl-CoA <=> CoA + NADP+ + Succinic semialdehyde in the cytosol. Succinyl-coA reductase (NADPH) (EC 1.2.1.76), encoded by WP_084408766.1.

SUCC transport
- ATP [cytosol] + H2O [cytosol] + Succinate [extracellular space] => ADP [cytosol] + H+ [cytosol] + Phosphate [cytosol] + Succinate [cytosol]. Succinate transport via ABC system, encoded by WP_084410596.1.

Cofactor and Prosthetic Group Metabolism
- Hydrogen peroxide + Reduced thioredoxin => 2 H2O + Oxidized thioredoxin in the cytosol. Hydrogen peroxide reductase (thioredoxin) (EC 1.11.1.16), encoded by WP_084408338.1 and WP_084411869.1.

Tryptophan metabolism
- 2-Oxoglutarate + L-Tryptophan <=> L-Glutamate + Indolepyruvate in the cytosol. Tryptophan transaminase (EC 2.6.1.27), encoded by WP_084407904.1 or WP_084409036.1 or WP_084410993.1.

UREA CYCLE
- 2 H+ + H2O + Urea => CO2 + 2 Ammonium in the cytosol. Urease (EC 3.5.1.5), encoded by (WP_084408454.1 and WP_084410456.1 and WP_084412797.1) or (WP_084408454.1 and WP_084409053.1 and WP_084409054.1 and WP_084409055.1 and WP_084410456.1 and WP_084410457.1 and WP_084412797.1).

Transport, ABC system
- ATP [cytosol] + H2O [cytosol] + Urea [periplasm] => ADP [cytosol] + H+ [cytosol] + Phosphate [cytosol] + Urea [cytosol]. Urea transport via ABC system (periplasm), encoded by WP_084410458.1 and WP_084410459.1 and WP_084410460.1 and WP_084410570.1 and WP_084410571.1.

Xylan Metabolism
- H2O + Xylan (12 backbone units, 3 glcur side chain) => Xylan (4 backbone units, 1 glcur side chain) + Xylan (8 backbone units, 2 glcur side chain) in the extracellular space. Xylanase (endo-acting) (extracellular), encoded by WP_084412350.1.
- H2O + Xylan (8 backbone units, 2 glcur side chain) => 2 Xylan (4 backbone units, 1 glcur side chain) in the extracellular space. Xylanase (endo-acting) (extracellular), encoded by WP_084412350.1.